Carbohydrate-active enzymes of one genome, by CAZy family (locus or protein name [GenBank protein]).
Glycoside Hydrolases (GH) in 45 proteins; GlycosylTransferases (GT) in 45 proteins; Carbohydrate Esterases (CE) in 10 proteins; Carbohydrate-Binding Modules (CBM) in 25 proteins

GH1 (2): HPNMPK_01017 (BglB) [CAP3410619.1]; HPNMPK_02133 [CAP3411731.1]
GH2 (2): HPNMPK_03258 [CAP3412853.1]; HPNMPK_03258 [CAP3412853.1]
GH3 (2): HPNMPK_01907 [CAP3411507.1]; HPNMPK_04548 [CAP3414116.1]
GH4 (3): HPNMPK_02746 [CAP3412342.1]; HPNMPK_02127 [CAP3411725.1]; HPNMPK_01434 (CelF) [CAP3411036.1]
GH5 (2): HPNMPK_01720 [CAP3411320.1]; HPNMPK_01720 [CAP3411320.1]
GH8 (2): HPNMPK_04355 [CAP3413948.1]; HPNMPK_04355 [CAP3413948.1]
GH13 (7): HPNMPK_04703 [CAP3414271.1]; HPNMPK_01007 [CAP3410609.1]; HPNMPK_00895 [CAP3410499.1]; HPNMPK_00894 [CAP3410498.1]; HPNMPK_00894 [CAP3410498.1]; HPNMPK_05054 (AmyA) [CAP3414619.1]; HPNMPK_01593 (TreC) [CAP3411194.1]
GH14+CBM20 (1): HPNMPK_02171 [CAP3411769.1]
GH15 (1): HPNMPK_02270 [CAP3411867.1]
GH23 (2): HPNMPK_00948 [CAP3410551.1]; HPNMPK_02089 [CAP3411687.1]
GH25+CBM50 (2): HPNMPK_01530 [CAP3411131.1]; HPNMPK_01530 [CAP3411131.1]
GH31 (1): HPNMPK_01422 [CAP3411024.1]
GH31+CBM32 (1): HPNMPK_02717 [CAP3412313.1]
GH32 (2): HPNMPK_02511 [CAP3412107.1]; HPNMPK_05506 [CAP3415007.1]
GH33 (1): HPNMPK_00674 [CAP3410279.1]
GH65 (1): HPNMPK_01014 [CAP3410616.1]
GH68 (1): HPNMPK_02512 [CAP3412108.1]
GH73 (2): HPNMPK_04346 [CAP3413939.1]; HPNMPK_01723 [CAP3411323.1]
GH170 (5): HPNMPK_02744 [CAP3412340.1]; HPNMPK_02744 [CAP3412340.1]; HPNMPK_01580 [CAP3411181.1]; HPNMPK_01580 [CAP3411181.1]; HPNMPK_01906 [CAP3411506.1]
GH171 (1): HPNMPK_01908 [CAP3411508.1]
GHnc (4): HPNMPK_02402 (AdaA) [CAP3411999.1]; HPNMPK_03207 (MltG) [CAP3412802.1]; HPNMPK_04067 [CAP3413660.1]; HPNMPK_01706 [CAP3411306.1]
GT1 (1): HPNMPK_04098 [CAP3413691.1]
GT2 (10): HPNMPK_02418 [CAP3412015.1]; HPNMPK_04835 [CAP3414401.1]; HPNMPK_04835 [CAP3414401.1]; HPNMPK_02703 (WcaA) [CAP3412299.1]; HPNMPK_02703 (WcaA) [CAP3412299.1]; HPNMPK_00590 (YkoT) [CAP3410195.1]; HPNMPK_05474 [CAP3414975.1]; HPNMPK_02421 [CAP3412018.1]; HPNMPK_03245 [CAP3412840.1]; HPNMPK_04108 (SunS) [CAP3413701.1]
GT4 (22): HPNMPK_02419 [CAP3412016.1]; HPNMPK_04340 [CAP3413933.1]; HPNMPK_02425 [CAP3412022.1]; HPNMPK_02425 [CAP3412022.1]; HPNMPK_02883 (BshA) [CAP3412478.1]; HPNMPK_02883 (BshA) [CAP3412478.1]; HPNMPK_04827 [CAP3414393.1]; HPNMPK_04827 [CAP3414393.1]; HPNMPK_02247 [CAP3411844.1]; HPNMPK_02241 (fragment) [CAP3411838.1]; HPNMPK_04455 [CAP3414048.1]; HPNMPK_00470 (RfaB) [CAP3410076.1]; HPNMPK_02237 (fragment) [CAP3411834.1]; HPNMPK_00472 [CAP3410078.1]; HPNMPK_04456 [CAP3414049.1]; HPNMPK_03244 [CAP3412839.1]; HPNMPK_04212 [CAP3413805.1]; HPNMPK_04831 [CAP3414397.1]; HPNMPK_05473 (fragment) [CAP3414974.1]; HPNMPK_04993 [CAP3414558.1]; HPNMPK_05000 [CAP3414565.1]; HPNMPK_04115 [CAP3413708.1]
GT5 (1): HPNMPK_02266 (GlgA) [CAP3411863.1]
GT26 (4): HPNMPK_03246 [CAP3412841.1]; HPNMPK_03246 [CAP3412841.1]; HPNMPK_04828 [CAP3414394.1]; HPNMPK_04828 [CAP3414394.1]
GT27 (1): HPNMPK_02413 [CAP3412010.1]
GT28 (3): HPNMPK_02620 (MurG) [CAP3412216.1]; HPNMPK_02620 (MurG) [CAP3412216.1]; HPNMPK_04382 [CAP3413975.1]
GT51 (8): HPNMPK_04937 (MrcB) [CAP3414503.1]; HPNMPK_04937 (MrcB) [CAP3414503.1]; HPNMPK_02852 [CAP3412447.1]; HPNMPK_02852 [CAP3412447.1]; HPNMPK_04623 [CAP3414191.1]; HPNMPK_04623 [CAP3414191.1]; HPNMPK_03508 [CAP3413101.1]; HPNMPK_00763 [CAP3410368.1]
GT119 (5): HPNMPK_01237 (SpovE) [CAP3410839.1]; HPNMPK_01237 (SpovE) [CAP3410839.1]; HPNMPK_04695 (FtsW) [CAP3414263.1]; HPNMPK_04278 [CAP3413871.1]; HPNMPK_01091 (FtsW) [CAP3410693.1]
GT133 (1): HPNMPK_04994 [CAP3414559.1]
GTnc+GTnc (1): HPNMPK_04570 [CAP3414138.1]
CE4 (9): HPNMPK_04400 [CAP3413993.1]; HPNMPK_03743 [CAP3413336.1]; HPNMPK_03743 [CAP3413336.1]; HPNMPK_04384 (PdaA) [CAP3413977.1]; HPNMPK_04384 (PdaA) [CAP3413977.1]; HPNMPK_01375 (PgaB) [CAP3410977.1]; HPNMPK_02604 [CAP3412200.1]; HPNMPK_00205 (PdaA) [CAP3409829.1]; HPNMPK_05278 (PdaB) [CAP3414809.1]
CE9 (2): HPNMPK_05371 (NagA) [CAP3414890.1]; HPNMPK_02718 (NagA) [CAP3412314.1]
CE14 (1): HPNMPK_02884 (Bshb1) [CAP3412479.1]
CBM34+GH13 (1): HPNMPK_00892 [CAP3410496.1]
CBM48+GH13 (1): HPNMPK_02213 (PulA) [CAP3411810.1]
CBM50 (12): HPNMPK_01603 [CAP3411204.1]; HPNMPK_03345 (LysM) [CAP3412939.1]; HPNMPK_03832 (YkuD) [CAP3413425.1]; HPNMPK_03832 (YkuD) [CAP3413425.1]; HPNMPK_02940 (LysM) [CAP3412535.1]; HPNMPK_02940 (LysM) [CAP3412535.1]; HPNMPK_02594 (LysM) [CAP3412190.1]; HPNMPK_00150 (SpoviD) [CAP3409774.1]; HPNMPK_05068 [CAP3414633.1]; HPNMPK_02337 (LysM) [CAP3411934.1]; HPNMPK_03309 [CAP3412903.1]; HPNMPK_00257 [CAP3409881.1]
CBM50+CBM50 (3): HPNMPK_02482 [CAP3412078.1]; HPNMPK_03629 [CAP3413222.1]; HPNMPK_04569 [CAP3414137.1]
CBM50+CBM50+CBM50 (1): HPNMPK_04839 [CAP3414405.1]
CBM50+CBM50+CBM50+CBM50 (1): HPNMPK_00610 [CAP3410215.1]
CBM50+CBM50+CBM50+GH18 (1): HPNMPK_04315 (SpoviD) [CAP3413908.1]
CBM50+CBM50+GH18 (3): HPNMPK_04601 (SleL) [CAP3414169.1]; HPNMPK_04069 (LysM) [CAP3413662.1]; HPNMPK_02433 [CAP3412030.1]
CBMnc+GH13 (1): HPNMPK_02269 (GlgB) [CAP3411866.1]

This is Peribacillus frigoritolerans isolate SRL389.